Organism: Mus musculus. Proteins placed by automatic annotation (unreviewed entries).

Member: ferredoxin--NAD(P)(+) reductase (naphthalene dioxygenase ferredoxin-specific) (EC 1.18.1.7); ferredoxin--NADP(+) reductase (EC 1.18.1.2); adrenodoxin-NADP(+) reductase (EC 1.18.1.6). Genes: Fdxr (Q3UZ58)
  2 reduced [2Fe-2S]-[ferredoxin] + NADP(+) + H(+) = 2 oxidized [2Fe-2S]-[ferredoxin] + NADPH [RHEA:20125]
  2 reduced [adrenodoxin] + NADP(+) + H(+) = 2 oxidized [adrenodoxin] + NADPH [RHEA:42312]
Member: cholesterol monooxygenase (side-chain-cleaving) (EC 1.14.15.6). Genes: Cyp11a1 (A0A087WRA8)
  (22R)-hydroxycholesterol + 2 reduced [adrenodoxin] + O2 + 2 H(+) = (20R,22R)-20,22-dihydroxycholesterol + 2 oxidized [adrenodoxin] + H2O [RHEA:34339]
  6 reduced [adrenodoxin] + cholesterol + 3 O2 + 6 H(+) = 4-methylpentanal + pregnenolone + 6 oxidized [adrenodoxin] + 4 H2O [RHEA:35739]
  2 reduced [adrenodoxin] + cholesterol + O2 + 2 H(+) = (22R)-hydroxycholesterol + 2 oxidized [adrenodoxin] + H2O [RHEA:34335]
  (20R,22R)-20,22-dihydroxycholesterol + 2 reduced [adrenodoxin] + O2 + 2 H(+) = 4-methylpentanal + pregnenolone + 2 oxidized [adrenodoxin] + 2 H2O [RHEA:34343]
Member: cholesterol monooxygenase (side-chain-cleaving) (EC 1.14.15.6). Genes: Cyp11a1 (A0A087WRU6)
  6 reduced [adrenodoxin] + cholesterol + 3 O2 + 6 H(+) = 4-methylpentanal + pregnenolone + 6 oxidized [adrenodoxin] + 4 H2O [RHEA:35739]
  2 reduced [adrenodoxin] + cholesterol + O2 + 2 H(+) = (22R)-hydroxycholesterol + 2 oxidized [adrenodoxin] + H2O [RHEA:34335]
  (22R)-hydroxycholesterol + 2 reduced [adrenodoxin] + O2 + 2 H(+) = (20R,22R)-20,22-dihydroxycholesterol + 2 oxidized [adrenodoxin] + H2O [RHEA:34339]
  (20R,22R)-20,22-dihydroxycholesterol + 2 reduced [adrenodoxin] + O2 + 2 H(+) = 4-methylpentanal + pregnenolone + 2 oxidized [adrenodoxin] + 2 H2O [RHEA:34343]
Member: cholesterol monooxygenase (side-chain-cleaving) (EC 1.14.15.6). Genes: Cyp11a1 (Q6NV84)
  6 reduced [adrenodoxin] + cholesterol + 3 O2 + 6 H(+) = 4-methylpentanal + pregnenolone + 6 oxidized [adrenodoxin] + 4 H2O [RHEA:35739]
  (22R)-hydroxycholesterol + 2 reduced [adrenodoxin] + O2 + 2 H(+) = (20R,22R)-20,22-dihydroxycholesterol + 2 oxidized [adrenodoxin] + H2O [RHEA:34339]
  (20R,22R)-20,22-dihydroxycholesterol + 2 reduced [adrenodoxin] + O2 + 2 H(+) = 4-methylpentanal + pregnenolone + 2 oxidized [adrenodoxin] + 2 H2O [RHEA:34343]
  2 reduced [adrenodoxin] + cholesterol + O2 + 2 H(+) = (22R)-hydroxycholesterol + 2 oxidized [adrenodoxin] + H2O [RHEA:34335]
Member: adrenodoxin-NADP(+) reductase (EC 1.18.1.6); ferredoxin--NAD(P)(+) reductase (naphthalene dioxygenase ferredoxin-specific) (EC 1.18.1.7); ferredoxin--NADP(+) reductase (EC 1.18.1.2). Genes: Fdxr (Q6IQY0)
  2 reduced [adrenodoxin] + NADP(+) + H(+) = 2 oxidized [adrenodoxin] + NADPH [RHEA:42312]
  2 reduced [2Fe-2S]-[ferredoxin] + NADP(+) + H(+) = 2 oxidized [2Fe-2S]-[ferredoxin] + NADPH [RHEA:20125]
Member: glucosylceramidase (EC 3.2.1.45); galactosylceramidase (EC 3.2.1.46). Genes: Gba1 (A0A0G2JDK2)
  a beta-D-galactosyl-(1<->1')-N-acylsphing-4-enine + cholesterol = cholesteryl 3-beta-D-galactoside + an N-acylsphing-4-enine [RHEA:70235]
  cholesteryl 3-beta-D-glucoside + H2O = cholesterol + D-glucose [RHEA:11956]
  beta-D-glucosyl-N-(9Z-octadecenoyl)-sphing-4E-enine + cholesterol = N-(9Z-octadecenoyl)-sphing-4-enine + cholesteryl 3-beta-D-glucoside [RHEA:58324]
  1-(beta-D-galactosyl)-N-dodecanoylsphing-4-enine + cholesterol = cholesteryl 3-beta-D-galactoside + N-dodecanoylsphing-4-enine [RHEA:70255]
  a beta-D-glucosyl-(1<->1')-N-acylsphing-4-enine + H2O = an N-acylsphing-4-enine + D-glucose [RHEA:13269]
  a beta-D-galactosyl-(1<->1')-N-acylsphing-4-enine + H2O = D-galactose + an N-acylsphing-4-enine [RHEA:14297]
  a beta-D-glucosyl-(1<->1')-N-acylsphing-4-enine + cholesterol = cholesteryl 3-beta-D-glucoside + an N-acylsphing-4-enine [RHEA:58264]
  beta-D-xylosyl-(1<->1')-N-(9Z-octadecenoyl)-sphing-4-enine + cholesterol = cholesteryl 3-beta-D-xyloside + N-(9Z-octadecenoyl)-sphing-4-enine [RHEA:70251]
  beta-D-glucosyl-(1<->1)-N-octadecanoylsphing-4-enine + cholesterol = cholesteryl 3-beta-D-glucoside + N-octadecanoylsphing-4-enine [RHEA:70311]
  beta-D-glucosyl-N-dodecanoylsphing-4-enine + cholesterol = N-dodecanoylsphing-4-enine + cholesteryl 3-beta-D-glucoside [RHEA:70307]
  beta-D-glucosyl-N-octanoylsphing-4E-enine + cholesterol = N-octanoylsphing-4-enine + cholesteryl 3-beta-D-glucoside [RHEA:70303]
  beta-D-glucosyl-(1<->1')-N-(15Z-tetracosenoyl)-sphing-4-enine + cholesterol = N-(15Z-tetracosenoyl)-sphing-4-enine + cholesteryl 3-beta-D-glucoside [RHEA:70315]
  a beta-D-xylosyl-(1<->1')-N-acylsphing-4-enine + cholesterol = cholesteryl 3-beta-D-xyloside + an N-acylsphing-4-enine [RHEA:70239]
Other members. Genes: Star (A0A1B0GSV6)

Pathway: cholesterol metabolism (steroid metabolism) in Mus musculus.
